Tyrosine metabolism - Microbacterium neungamense
KEGG pathway mnf00350
Organism: Microbacterium neungamense (Prokaryotes > Bacteria > Actinomycetota > Microbacterium)
The steps and any description are KEGG's general ones. This genome's genes are matched to them by orthology.
Class: Metabolism > Amino acid metabolism

[Homoprotocatechuate degradation, homoprotocatechuate => 2-oxohept-3-enedioate (module M00533, partly present)]
1. 3,4-Dihydroxyphenylacetate <=> 2-Hydroxy-5-carboxymethylmuconate semialdehyde. Reaction R03303. No gene is listed for this step.
2. 2-Hydroxy-5-carboxymethylmuconate semialdehyde <=> 5-Carboxymethyl-2-hydroxymuconate. 2-Hydroxy-5-carboxymethylmuconate semialdehyde + NAD+ + H2O <=> 5-Carboxymethyl-2-hydroxymuconate + NADH + H+ (R04418, EC 1.2.1.60). Catalysed by 5-carboxymethyl-2-hydroxymuconic-semialdehyde dehydrogenase: hpaE (JSY13_02675).
3. 5-Carboxymethyl-2-hydroxymuconate => 5-Carboxy-2-oxohept-3-enedioate. Reaction R04379. No gene is listed for this step.
4. 5-Carboxy-2-oxohept-3-enedioate => 2-Hydroxyhepta-2,4-dienedioate. 5-Carboxy-2-oxohept-3-enedioate <=> 2-Hydroxyhepta-2,4-dienedioate + CO2 (R04380, EC 4.1.1.68). Catalysed by 5-oxopent-3-ene-1,2,5-tricarboxylate decarboxylase / 2-hydroxyhepta-2,4-diene-1,7-dioate isomerase: JSY13_02685.
5. 2-Hydroxyhepta-2,4-dienedioate <=> 2-Oxohept-3-enedioate. 2-Oxohept-3-enedioate <=> 2-Hydroxyhepta-2,4-dienedioate (R04134, EC 5.3.3.-). Catalysed by 5-oxopent-3-ene-1,2,5-tricarboxylate decarboxylase / 2-hydroxyhepta-2,4-diene-1,7-dioate isomerase: JSY13_02685.

[Further reactions]
L-Tyrosine <=> 3-(4-Hydroxyphenyl)pyruvate. L-Tyrosine + 2-Oxoglutarate <=> 3-(4-Hydroxyphenyl)pyruvate + L-Glutamate (R00734, EC 2.6.1.1, 2.6.1.9). Catalysed by aspartate aminotransferase: JSY13_10250; histidinol-phosphate aminotransferase: JSY13_08475, JSY13_12145.
2-Hydroxyhepta-2,4-dienedioate => 2,4-Dihydroxyhept-2-enedioate. 2-Hydroxyhepta-2,4-dienedioate + H2O <=> 2,4-Dihydroxyhept-2-enedioate (R06897, EC 4.2.1.-). Catalysed by 2-oxo-hept-3-ene-1,7-dioate hydratase: JSY13_02665.
2,4-Dihydroxyhept-2-enedioate => Succinate semialdehyde. Succinate semialdehyde + Pyruvate <=> 2,4-Dihydroxyhept-2-enedioate (R01647, EC 4.1.2.52). Catalysed by 4-hydroxy-2-oxoheptanedioate aldolase: JSY13_02660.
Succinate semialdehyde => Succinate. Succinate semialdehyde + NAD+ + H2O <=> Succinate + NADH + H+ (R00713, EC 1.2.1.16). Catalysed by succinate-semialdehyde dehydrogenase / glutarate-semialdehyde dehydrogenase: JSY13_10175, JSY13_10180.
Succinate semialdehyde => Succinate. Succinate semialdehyde + NADP+ + H2O <=> Succinate + NADPH + H+ (R00714, EC 1.2.1.16, 1.2.1.79). Catalysed by succinate-semialdehyde dehydrogenase / glutarate-semialdehyde dehydrogenase: JSY13_10175, JSY13_10180.
2-Oxohept-3-enedioate => 2,4-Dihydroxyhept-2-enedioate. 2-Oxohept-3-enedioate + H2O <=> 2,4-Dihydroxyhept-2-enedioate (R04132, EC 4.2.1.-). Catalysed by 2-oxo-hept-3-ene-1,7-dioate hydratase: JSY13_02665.

[Compounds on the reference map, across all species]
Pyruvate; Succinate; L-Tyrosine; Fumarate; Phenol; Acetoacetate; Succinate semialdehyde; 3,4-Dihydroxy-L-phenylalanine; Tyramine; Hydroquinone; Homogentisate; L-Noradrenaline; 2,5-Dihydroxybenzoate; 4-Hydroxyphenylacetate; L-Adrenaline; 4-Coumarate; Dopaquinone; 4-Maleylacetoacetate; 3,5-Diiodo-L-tyrosine; 4-Fumarylacetoacetate; 3,4-Dihydroxyphenylacetate; 3-(4-Hydroxyphenyl)pyruvate; Maleic acid; L-Dopachrome; Thyroxine; Rosmarinate; Maleylpyruvate; N-Methyltyramine; Triiodothyronine; 3-Fumarylpyruvate; 3-Iodo-L-tyrosine; 2-Oxohept-3-enedioate; 4-Chlorophenylacetate; Dopamine; 4-Hydroxyphenylacetaldehyde; (R)-3-(4-Hydroxyphenyl)lactate; 3,4-Dihydroxyphenylacetaldehyde; 3-(3,4-Dihydroxyphenyl)pyruvate; 5-Carboxy-2-oxohept-3-enedioate; 5,6-Dihydroxyindole-2-carboxylate; 5-Carboxymethyl-2-hydroxymuconate; 3-Amino-3-(4-hydroxyphenyl)propanoate; 2-Hydroxy-5-carboxymethylmuconate semialdehyde; 4-(L-Alanin-3-yl)-2-hydroxy-cis,cis-muconate 6-semialdehyde; 5-(L-Alanin-3-yl)-2-hydroxy-cis,cis-muconate 6-semialdehyde; 4-Hydroxyphenylacetyl-CoA; 2-Hydroxy-3-(4-hydroxyphenyl)propenoate; 3,4-Dihydroxyphenylethyleneglycol; 3,4-Dihydroxymandelaldehyde; 5,6-Dihydroxyindole; Indole-5,6-quinone; 3,4-Dihydroxymandelate; 3-Methoxy-4-hydroxyphenylacetaldehyde; Homovanillate; 3-Methoxy-4-hydroxyphenylglycolaldehyde; 3-Methoxy-4-hydroxymandelate; Gentisate aldehyde; 3-Methoxytyramine; L-Metanephrine; L-Normetanephrine; 3-Hydroxyphenylacetate; 3-Methoxy-4-hydroxyphenylethyleneglycol; 4-Hydroxyphenylacetylglutamic acid; p-Hydroxyphenylacetylglycine; 2-Hydroxyhepta-2,4-dienedioate; 2-Carboxy-2,3-dihydro-5,6-dihydroxyindole; 4-Hydroxyphenylethanol; Salidroside; Stizolobate; Stizolobinate; Hordenine; 2,4-Dihydroxyhept-2-enedioate; 3,4-Dihydroxyphenylpropanoate; Cysteinyldopa; Phaeomelanin; Eumelanin; 5,6-Indolequinone-2-carboxylic acid; (R)-3-(3,4-Dihydroxyphenyl)lactate

[Related pathways]
Citrate cycle (TCA cycle); Phenylalanine metabolism; Phenylalanine, tyrosine and tryptophan biosynthesis; Pyruvate metabolism; Butanoate metabolism
